L-arginine biosynthesis in Delphinapterus leucas

Class: Amino-acid biosynthesis. Proteins placed by automatic annotation (unreviewed entries).

Sub-pathway: L-arginine from L-ornithine and carbamoyl phosphate
Step 2 of 3: argininosuccinate synthase (EC 6.3.4.5). Genes: ASS1 (A0A2Y9NJB3)
  L-citrulline + L-aspartate + ATP = 2-(N(omega)-L-arginino)succinate + AMP + diphosphate + H(+) [RHEA:10932]
Step 3 of 3: argininosuccinate lyase (EC 4.3.2.1). Genes: ASL (A0A2Y9PF07)
  2-(N(omega)-L-arginino)succinate = fumarate + L-arginine [RHEA:24020]
